Folate biosynthesis - Chryseobacterium camelliae
KEGG pathway ccab00790
Organism: Chryseobacterium camelliae (Prokaryotes > Bacteria > Bacteroidota > Chryseobacterium)
The steps and any description are KEGG's general ones. This genome's genes are matched to them by orthology.
Class: Metabolism > Metabolism of cofactors and vitamins

[Tetrahydrofolate biosynthesis, GTP => THF (module M00126, partly present)]
1. GTP => Formamidopyrimidine nucleoside triphosphate. GTP + H2O <=> Formamidopyrimidine nucleoside triphosphate (R00428, EC 3.5.4.16). Catalysed by GTP cyclohydrolase IA: folE (PFY12_11565).
2. Formamidopyrimidine nucleoside triphosphate => 2,5-Diaminopyrimidine nucleoside triphosphate. Formamidopyrimidine nucleoside triphosphate + H2O <=> 2,5-Diaminopyrimidine nucleoside triphosphate + Formate (R05046, EC 3.5.4.16). Catalysed by GTP cyclohydrolase IA: folE.
3. 2,5-Diaminopyrimidine nucleoside triphosphate <=> 2,5-Diamino-6-(5'-triphosphoryl-3',4'-trihydroxy-2'-oxopentyl)-amino-4-oxopyrimidine (R05048, EC 3.5.4.16). Catalysed by GTP cyclohydrolase IA: folE.
4. 2,5-Diamino-6-(5'-triphosphoryl-3',4'-trihydroxy-2'-oxopentyl)-amino-4-oxopyrimidine => 7,8-Dihydroneopterin 3'-triphosphate. 7,8-Dihydroneopterin 3'-triphosphate + H2O <=> 2,5-Diamino-6-(5'-triphosphoryl-3',4'-trihydroxy-2'-oxopentyl)-amino-4-oxopyrimidine (R04639, EC 3.5.4.16). Catalysed by GTP cyclohydrolase IA: folE.
5. 7,8-Dihydroneopterin 3'-triphosphate => Dihydroneopterin phosphate. Reaction R04638. No gene is listed for this step.
6. Dihydroneopterin phosphate => 7,8-Dihydroneopterin. Reaction R04621. No gene is listed for this step.
7. 7,8-Dihydroneopterin => 6-(Hydroxymethyl)-7,8-dihydropterin. 7,8-Dihydroneopterin <=> Glycolaldehyde + 6-(Hydroxymethyl)-7,8-dihydropterin (R03504, EC 4.1.2.25). Catalysed by 7,8-dihydroneopterin aldolase/epimerase/oxygenase: folB (PFY12_06300).
8. 6-(Hydroxymethyl)-7,8-dihydropterin => 6-Hydroxymethyl-7,8-dihydropterin diphosphate. ATP + 6-(Hydroxymethyl)-7,8-dihydropterin <=> AMP + 6-Hydroxymethyl-7,8-dihydropterin diphosphate (R03503, EC 2.7.6.3). Catalysed by 2-amino-4-hydroxy-6-hydroxymethyldihydropteridine diphosphokinase: folK (PFY12_06175).
9. From the product of step 7: 6-(Hydroxymethyl)-7,8-dihydropterin => Dihydropteroate. 6-(Hydroxymethyl)-7,8-dihydropterin + 4-Aminobenzoate <=> Dihydropteroate + H2O (R03066, EC 2.5.1.15). Catalysed by dihydropteroate synthase: folP (PFY12_15070).
10. From the product of step 8: 6-Hydroxymethyl-7,8-dihydropterin diphosphate => Dihydropteroate. 6-Hydroxymethyl-7,8-dihydropterin diphosphate + 4-Aminobenzoate <=> Diphosphate + Dihydropteroate (R03067, EC 2.5.1.15). Catalysed by dihydropteroate synthase: folP.
11. Dihydropteroate => Dihydrofolate. ATP + Dihydropteroate + L-Glutamate <=> ADP + Orthophosphate + Dihydrofolate (R02237, EC 6.3.2.12, 6.3.2.17). Catalysed by dihydrofolate synthase / folylpolyglutamate synthase: PFY12_09650.
12. Dihydrofolate <=> Tetrahydrofolate. Tetrahydrofolate + NAD+ <=> Dihydrofolate + NADH + H+ (R00936, EC 1.5.1.3). Catalysed by dihydrofolate reductase: PFY12_12295. Alternatively: Tetrahydrofolate + NADP+ <=> Dihydrofolate + NADPH + H+ (R00939, EC 1.5.1.3). Catalysed by dihydrofolate reductase: PFY12_12295.

[PreQ1 biosynthesis, GTP => 7-Aminomethyl-7-deazaguanine (module M00988, partly present)]
1. GTP => Formamidopyrimidine nucleoside triphosphate. Reaction R00428 (folE), as in step 1 of module M00126.
2. Formamidopyrimidine nucleoside triphosphate => 2,5-Diaminopyrimidine nucleoside triphosphate. Reaction R05046 (folE), as in step 2 of module M00126.
3. 2,5-Diaminopyrimidine nucleoside triphosphate => 2,5-Diamino-6-(5'-triphosphoryl-3',4'-trihydroxy-2'-oxopentyl)-amino-4-oxopyrimidine. Reaction R05048 (folE), as in step 3 of module M00126.
4. 2,5-Diamino-6-(5'-triphosphoryl-3',4'-trihydroxy-2'-oxopentyl)-amino-4-oxopyrimidine => 7,8-Dihydroneopterin 3'-triphosphate. Reaction R04639 (folE), as in step 4 of module M00126.
5. 7,8-Dihydroneopterin 3'-triphosphate => 6-Carboxy-5,6,7,8-tetrahydropterin. 7,8-Dihydroneopterin 3'-triphosphate + H2O <=> 6-Carboxy-5,6,7,8-tetrahydropterin + Acetaldehyde + Triphosphate (R09959, EC 4.1.2.50). Catalysed by 6-pyruvoyltetrahydropterin/6-carboxytetrahydropterin synthase: PFY12_05945.
6. 6-Carboxy-5,6,7,8-tetrahydropterin => 7-Carboxy-7-carbaguanine. 6-Carboxy-5,6,7,8-tetrahydropterin <=> 7-Carboxy-7-carbaguanine + Ammonia (R10002, EC 4.3.99.3). Catalysed by 7-carboxy-7-deazaguanine synthase: PFY12_08535.
7. 7-Carboxy-7-carbaguanine => 7-Cyano-7-carbaguanine. Reaction R09978. No gene is listed for this step.
8. 7-Cyano-7-carbaguanine => 7-Aminomethyl-7-carbaguanine. Reaction R07605. No gene is listed for this step.

[Further reactions]
  GTP => 2,5-Diamino-6-(5-phospho-D-ribosylamino)pyrimidin-4(3H)-one. GTP + 4 H2O <=> Formate + 2,5-Diamino-6-(5-phospho-D-ribosylamino)pyrimidin-4(3H)-one + 2 Orthophosphate (R00425, EC 3.5.4.25). Catalysed by GTP cyclohydrolase II: ribA (PFY12_11655); 3,4-dihydroxy 2-butanone 4-phosphate synthase / GTP cyclohydrolase II: ribB (PFY12_06200).
  7,8-Dihydroneopterin 3'-triphosphate => 6-Pyruvoyltetrahydropterin. 7,8-Dihydroneopterin 3'-triphosphate <=> 6-Pyruvoyltetrahydropterin + Triphosphate (R04286, EC 4.2.3.12). Catalysed by 6-pyruvoyltetrahydropterin/6-carboxytetrahydropterin synthase: PFY12_05945.
  7,8-Dihydroneopterin => 7,8-Dihydroxanthopterin. 7,8-Dihydroneopterin + Oxygen <=> 7,8-Dihydroxanthopterin + Formate + Glycolaldehyde (R11037, EC 1.13.11.81). Catalysed by 7,8-dihydroneopterin aldolase/epimerase/oxygenase: folB.
  7,8-Dihydroneopterin <=> 7,8-Dihydromonapterin (R11073, EC 5.1.99.8). Catalysed by 7,8-dihydroneopterin aldolase/epimerase/oxygenase: folB.
  Dihydrofolate <=> Folate. Dihydrofolate + NAD+ <=> Folate + NADH + H+ (R02235, EC 1.5.1.3). Catalysed by dihydrofolate reductase: PFY12_12295.
  Folate => Tetrahydrofolate. Tetrahydrofolate + 2 NAD+ <=> Folate + 2 NADH + 2 H+ (R00937, EC 1.5.1.3). Catalysed by dihydrofolate reductase: PFY12_12295.
  Tetrahydrofolate <=> THF-L-glutamate. ATP + Tetrahydrofolate + L-Glutamate <=> ADP + Orthophosphate + THF-L-glutamate (R00942, EC 6.3.2.17). Catalysed by dihydrofolate synthase / folylpolyglutamate synthase: PFY12_09650.
  Folate => Tetrahydrofolate. Tetrahydrofolate + 2 NADP+ <=> Folate + 2 NADPH + 2 H+ (R00940, EC 1.5.1.3). Catalysed by dihydrofolate reductase: PFY12_12295.
  Dihydrofolate <=> Folate. Dihydrofolate + NADP+ <=> Folate + NADPH + H+ (R02236, EC 1.5.1.3). Catalysed by dihydrofolate reductase: PFY12_12295.
  7,8-Dihydrobiopterin => Tetrahydrobiopterin. Tetrahydrobiopterin + NADP+ <=> 7,8-Dihydrobiopterin + NADPH + H+ (R11765, EC 1.5.1.3). Catalysed by dihydrofolate reductase: PFY12_12295.
  Chorismate => 4-Amino-4-deoxychorismate. Chorismate + L-Glutamine <=> 4-Amino-4-deoxychorismate + L-Glutamate (R01716, EC 2.6.1.85). Catalysed by para-aminobenzoate synthetase component I: PFY12_08915.
  4-Amino-4-deoxychorismate => 4-Aminobenzoate. 4-Amino-4-deoxychorismate <=> 4-Aminobenzoate + Pyruvate (R05553, EC 4.1.3.38). Catalysed by 4-amino-4-deoxychorismate lyase: PFY12_08920.
  THF-polyglutamate <=> THF-polyglutamate. ATP + THF-polyglutamate(n) + L-Glutamate <=> ADP + Orthophosphate + THF-polyglutamate(n+1) (R04241, EC 6.3.2.17). Catalysed by dihydrofolate synthase / folylpolyglutamate synthase: PFY12_09650.
